L-phenylalanine biosynthesis in Salix dunnii

Class: Amino-acid biosynthesis. Proteins placed by automatic annotation (unreviewed entries).

Sub-pathway: L-phenylalanine from L-arogenate
Step 1 of 1: arogenate dehydratase (EC 4.2.1.91). Genes: SADUNF_Sadunf11G0003300 (A0A835JIX5), SADUNF_Sadunf09G0120700 (A0A835MWR0), SADUNF_Sadunf04G0134300 (A0A835N419)
  L-arogenate + H(+) = L-phenylalanine + CO2 + H2O [RHEA:12536]

Sub-pathway: phenylpyruvate from prephenate
Step 1 of 1: prephenate dehydratase (EC 4.2.1.51); arogenate dehydratase (EC 4.2.1.91). Genes: SADUNF_Sadunf08G0161000 (A0A835N1V0)
  prephenate + H(+) = 3-phenylpyruvate + CO2 + H2O [RHEA:21648]
  L-arogenate + H(+) = L-phenylalanine + CO2 + H2O [RHEA:12536]

Not placed at a step:
Other members. Genes: SADUNF_Sadunf04G0007200 (A0A835N3T8)
